Organism: Arabidopsis halleri
Source: PlantRegMap
Method: promoter scan with the factor's binding motif, no further support

Genes with the motif in their promoter (407):
Araha.0074s0004, Araha.0173s0005, Araha.0173s0018, Araha.0262s0002, Araha.0262s0003, Araha.0299s0002, Araha.0391s0010, Araha.0525s0006, Araha.0550s0006, Araha.0625s0003, Araha.0738s0001, Araha.0764s0011, Araha.0769s0002, Araha.0773s0003, Araha.0879s0002, Araha.0890s0002, Araha.10219s0003, Araha.10249s0004, Araha.10283s0004, Araha.10294s0026, Araha.10341s0001, Araha.10390s0003, Araha.10425s0001, Araha.10518s0004, Araha.1057s0003,
Araha.10683s0004, Araha.10723s0003, Araha.10844s0001, Araha.10862s0006, Araha.1089s0004, Araha.10976s0004, Araha.11126s0011, Araha.1117s0001, Araha.11196s0006, Araha.1122s0006, Araha.11285s0003, Araha.11383s0002, Araha.11503s0001, Araha.11551s0020, Araha.11658s0006, Araha.11735s0005, Araha.11756s0113, Araha.11756s0332, Araha.11840s0005, Araha.12053s0002, Araha.12168s0007, Araha.12168s0009, Araha.12204s0003, Araha.12255s0013, Araha.1240s0002,
Araha.1240s0007, Araha.12428s0001, Araha.12605s0005, Araha.12661s0003, Araha.12769s0002, Araha.12977s0006, Araha.1329s0013, Araha.13387s0004, Araha.13407s0001, Araha.13530s0002, Araha.13544s0001, Araha.13660s0015, Araha.13672s0008, Araha.13672s0009, Araha.13706s0002, Araha.1373s0008, Araha.14007s0003, Araha.14034s0008, Araha.1403s0001, Araha.1403s0010, Araha.1407s0035, Araha.1407s0036, Araha.14227s0012, Araha.14238s0001, Araha.14266s0003,
Araha.14319s0010, Araha.14319s0013, Araha.14378s0006, Araha.14387s0010, Araha.14758s0009, Araha.14781s0001, Araha.14899s0002, Araha.1505s0001, Araha.15110s0004, Araha.15224s0005, Araha.15224s0006, Araha.15314s0004, Araha.15388s0001, Araha.15521s0013, Araha.15555s0002, Araha.15624s0005, Araha.15627s0027, Araha.15695s0005, Araha.1571s0001, Araha.15739s0001, Araha.1578s0025, Araha.1578s0026, Araha.15805s0013, Araha.15834s0001, Araha.1589s0001,
Araha.1602s0013, Araha.1610s0005, Araha.1610s0030, Araha.16118s0002, Araha.1612s0006, Araha.1612s0029, Araha.16221s0005, Araha.16313s0006, Araha.16324s0003, Araha.16461s0002, Araha.16550s0002, Araha.16597s0005, Araha.16649s0005, Araha.16804s0016, Araha.16901s0003, Araha.16978s0002, Araha.17228s0001, Araha.17250s0001, Araha.17370s0002, Araha.1744s0010, Araha.17470s0002, Araha.17616s0005, Araha.17616s0013, Araha.17796s0001, Araha.1811s0001,
Araha.18164s0001, Araha.18319s0012, Araha.18459s0020, Araha.18479s0007, Araha.18696s0013, Araha.18756s0003, Araha.18842s0009, Araha.19152s0001, Araha.1918s0013, Araha.19199s0001, Araha.19415s0001, Araha.19446s0002, Araha.1947s0009, Araha.1956s0004, Araha.19811s0003, Araha.20058s0003, Araha.2044s0004, Araha.20468s0008, Araha.20631s0001, Araha.20682s0002, Araha.20800s0006, Araha.21010s0015, Araha.21147s0001, Araha.21147s0012, Araha.21185s0005,
Araha.21335s0001, Araha.21335s0005, Araha.21527s0003, Araha.2152s0007, Araha.21593s0002, Araha.2177s0003, Araha.21824s0001, Araha.21828s0003, Araha.21866s0003, Araha.21866s0004, Araha.2258s0010, Araha.22650s0003, Araha.22650s0006, Araha.22749s0002, Araha.2280s0007, Araha.2280s0009, Araha.22943s0004, Araha.23046s0004, Araha.23363s0008, Araha.23444s0004, Araha.23747s0001, Araha.23762s0002, Araha.23803s0005, Araha.23873s0002, Araha.23957s0001,
Araha.2395s0005, Araha.23960s0001, Araha.24127s0007, Araha.2412s0003, Araha.24263s0001, Araha.24280s0002, Araha.24337s0002, Araha.24337s0003, Araha.24414s0001, Araha.24635s0010, Araha.24635s0011, Araha.24635s0012, Araha.24677s0003, Araha.2471s0016, Araha.2474s0006, Araha.2474s0012, Araha.2490s0028, Araha.25182s0005, Araha.25299s0006, Araha.25486s0003, Araha.2549s0005, Araha.2584s0006, Araha.25874s0002, Araha.2594s0009, Araha.25999s0001,
Araha.2637s0021, Araha.2637s0022, Araha.26411s0001, Araha.26667s0001, Araha.27173s0007, Araha.27349s0002, Araha.2734s0002, Araha.27467s0003, Araha.2779s0008, Araha.27996s0008, Araha.28070s0001, Araha.28272s0005, Araha.2878s0016, Araha.29097s0001, Araha.29402s0001, Araha.29465s0002, Araha.29546s0004, Araha.30325s0001, Araha.30325s0002, Araha.30382s0001, Araha.30530s0002, Araha.3072s0005, Araha.3091s0007, Araha.3093s0016, Araha.31037s0001,
Araha.3105s0010, Araha.31151s0001, Araha.31151s0002, Araha.3134s0014, Araha.3134s0026, Araha.3147s0009, Araha.31673s0008, Araha.32082s0001, Araha.32369s0004, Araha.32575s0002, Araha.32599s0001, Araha.32599s0002, Araha.32683s0001, Araha.3284s0010, Araha.32924s0004, Araha.3323s0001, Araha.33275s0002, Araha.33550s0003, Araha.3358s0004, Araha.3365s0025, Araha.33985s0005, Araha.33992s0002, Araha.3403s0033, Araha.3455s0003, Araha.3495s0004,
Araha.35607s0004, Araha.35607s0005, Araha.3644s0001, Araha.36709s0001, Araha.3685s0001, Araha.3696s0020, Araha.3702s0016, Araha.37234s0007, Araha.37341s0001, Araha.37359s0001, Araha.37774s0001, Araha.37983s0003, Araha.37986s0002, Araha.3802s0007, Araha.3868s0001, Araha.38918s0001, Araha.39079s0004, Araha.3948s0005, Araha.3975s0002, Araha.3975s0008, Araha.39991s0007, Araha.40010s0002, Araha.40087s0001, Araha.40216s0005, Araha.4092s0024,
Araha.41631s0001, Araha.4189s0003, Araha.4200s0008, Araha.4280s0011, Araha.4285s0010, Araha.4300s0009, Araha.43051s0001, Araha.4309s0004, Araha.43218s0001, Araha.43567s0003, Araha.44052s0001, Araha.4414s0004, Araha.4425s0006, Araha.4425s0007, Araha.4474s0004, Araha.4507s0015, Araha.45099s0001, Araha.45194s0002, Araha.45289s0001, Araha.4571s0003, Araha.45747s0001, Araha.4654s0002, Araha.4736s0002, Araha.4747s0003, Araha.47494s0001,
Araha.4765s0001, Araha.4779s0001, Araha.4815s0004, Araha.4822s0006, Araha.48336s0003, Araha.48721s0002, Araha.49491s0001, Araha.4954s0001, Araha.49968s0001, Araha.50643s0001, Araha.5101s0011, Araha.5102s0010, Araha.5144s0009, Araha.51944s0001, Araha.52471s0002, Araha.52989s0003, Araha.5323s0008, Araha.53598s0001, Araha.5421s0004, Araha.5540s0007, Araha.5556s0003, Araha.5588s0006, Araha.56668s0002, Araha.5670s0002, Araha.5715s0004,
Araha.5777s0002, Araha.5785s0005, Araha.57889s0001, Araha.5821s0006, Araha.5854s0009, Araha.5856s0004, Araha.5995s0001, Araha.60058s0001, Araha.60175s0002, Araha.6032s0008, Araha.60507s0001, Araha.6131s0003, Araha.61528s0001, Araha.6174s0018, Araha.6226s0001, Araha.6292s0003, Araha.6310s0006, Araha.63232s0001, Araha.6366s0005, Araha.6515s0001, Araha.6538s0002, Araha.6547s0002, Araha.6556s0001, Araha.6581s0005, Araha.6616s0011,
Araha.6710s0002, Araha.6725s0001, Araha.67509s0001, Araha.67943s0001, Araha.68360s0002, Araha.6859s0002, Araha.6900s0013, Araha.6970s0003, Araha.7024s0003, Araha.71144s0001, Araha.71653s0002, Araha.71879s0001, Araha.7206s0012, Araha.7226s0002, Araha.7254s0003, Araha.7254s0007, Araha.7286s0001, Araha.7299s0006, Araha.7381s0006, Araha.7381s0008, Araha.7389s0001, Araha.7395s0012, Araha.7406s0023, Araha.7505s0008, Araha.7612s0012,
Araha.7767s0008, Araha.7771s0003, Araha.7837s0005, Araha.7904s0003, Araha.7904s0004, Araha.7962s0010, Araha.8092s0005, Araha.8092s0021, Araha.8175s0001, Araha.8175s0011, Araha.8457s0002, Araha.8488s0002, Araha.8625s0001, Araha.8703s0009, Araha.8804s0001, Araha.8855s0004, Araha.8855s0008, Araha.9057s0009, Araha.9059s0005, Araha.9118s0009, Araha.9182s0004, Araha.9247s0001, Araha.9271s0006, Araha.9289s0001, Araha.9431s0002,
Araha.9505s0002, Araha.9521s0001, Araha.9570s0010, Araha.9574s0002, Araha.9617s0009, Araha.9743s0001, Araha.9891s0002

Regulon: Araha.9655s0001 targets
